Protein ubiquitination in Fistulifera solaris

Class: Protein modification. Proteins placed by automatic annotation (unreviewed entries).

Other members. Genes: FisN_22Lh091 (A0A1Z5JBN3), FisN_22Lh129 (A0A1Z5JBU9), FisN_15Lh197 (A0A1Z5JDL4), FisN_17Lh191 (A0A1Z5JDR0), FisN_24Hh029 (A0A1Z5JEM0), FisN_15Hh197 (A0A1Z5JG29), FisN_17Hh191 (A0A1Z5JGY7), FisN_17Hh144 (A0A1Z5JH47), FisN_27Lh054 (A0A1Z5JHS1), FisN_30Hh082 (A0A1Z5JJ29), FisN_1Hh442 (A0A1Z5JKC4), FisN_6Lh320 (A0A1Z5JKJ9), FisN_6Lh321 (A0A1Z5JKN3), FisN_6Lh367 (A0A1Z5JKQ0), FisN_22Hh129 (A0A1Z5JPS7), FisN_6Lh465 (A0A1Z5JT00), FisN_1Lh589 (A0A1Z5K0W7), FisN_1Lh588 (A0A1Z5K1P8), FisN_9Hh061 (A0A1Z5K2R8), FisN_1Lh442 (A0A1Z5K3T6), FisN_6Hh465 (A0A1Z5K5N4), FisN_6Hh320 (A0A1Z5K716), FisN_22Hh091 (A0A1Z5K7S2), FisN_6Hh367 (A0A1Z5K838), FisN_17Lh144 (A0A1Z5K952), FisN_4Lh013 (A0A1Z5KDA9), FisN_9Hu388 (A0A1Z5KDB7), FisN_24Hh012 (A0A1Z5KJ05), FisN_16Lh112 (A0A1Z5KJR4), FisN_21Lh050 (A0A1Z5KKD5), FisN_23Hh076 (A0A1Z5KMA5), FisN_27Hh054 (A0A1Z5KPP7), FisN_1Hh589 (A0A1Z5KQN3), FisN_4Hh013 (A0A1Z5KQS9), FisN_1Hh588 (A0A1Z5KRK3), FisN_24Lh029 (A0A1Z5KTD9), FisN_16Hh112 (A0A1Z5KTE3), FisN_24Lh012 (A0A1Z5KU40)
